Lipoprotein biosynthesis (diacylglyceryl transfer) in Methylomicrobium album BG8

Class: Protein modification. Proteins placed by automatic annotation (unreviewed entries).

Member: phosphatidylglycerol--prolipoprotein diacylglyceryl transferase (EC 2.5.1.145). Genes: lgt (Metal_0485, H8GNA7)
  L-cysteinyl-[prolipoprotein] + a 1,2-diacyl-sn-glycero-3-phospho-(1'-sn-glycerol) = an S-1,2-diacyl-sn-glyceryl-L-cysteinyl-[prolipoprotein] + sn-glycerol 1-phosphate + H(+) [RHEA:56712]
